AGORA2 Paenibacillus antibioticophila GD11: Reactions with no subsystem
Organism: Paenibacillus antibioticophila GD11
1 reaction.

1. bio1
   0.0079397 10-Formyltetrahydrofolate + 0.0079397 2-Demethylmenaquinone 8 + 0.0079397 5-Methyltetrahydrofolate + 0.0079397 acyl carrier protein + 0.0018061 Peptidoglycan polymer (n subunits) + 0.0079397 Adenosylcobalamin + 0.0018061 Anteisoheptadecanoyllipoteichoic acid (n=24), linked, unsubstituted + 0.0018061 Anteisoheptadecanoyllipoteichoic acid (n=24), linked, N-acetyl-D-glucosamine + 0.0018061 Anteisoheptadecanoyllipoteichoic acid (n=24), linked, D-alanine substituted + 0.0018061 Anteisoheptadecanoyllipoteichoic acid (n=24), linked, glucose substituted + 0.26756 L-alanine + 0.0079397 S-Adenosyl-L-methionine + 0.1934 L-arginine + 0.14833 L-asparagine + 0.14833 L-aspartate + 41.2914 ATP + 0.0079397 calcium(2+) + 0.0079397 Chloride + 0.0085871 cardiolipin (tetraoctadecanoyl, n-C18:0) + 0.0085871 cardiolipin (14-methyl-hexadecanoyl, anteiso-C17) + 0.0085871 cardiolipin (15-methyl-hexadecanoyl, iso-C17) + 0.0079397 Coenzyme A + 0.0079397 Co2+ + 0.026124 CTP + 0.0079397 Cu2+ + 0.056954 L-cysteine + 0.013652 dATP + 0.013222 dCTP + 0.013222 dGTP + DNA replication + 0.013652 dTTP + 0.0079397 Flavin adenine dinucleotide oxidized + 0.0079397 Fe2+ + 0.0079397 Fe3+ + 0.261 L-glutamine + 0.261 L-glutamate + 0.40933 Glycine + 0.0018061 glycerol teichoic acid (n=45), linked, unsubstituted + 0.0018061 glycerol teichoic acid (n=45), linked, D-ala substituted + 0.0018061 glycerol teichoic acid (n=45), linked, glucose substituted + 0.0079397 Reduced glutathione + 0.042403 GTP + 41.257 proton + 0.081948 L-histidine + 0.0018061 Isoheptadecanoyllipoteichoic acid (n=24), linked, unsubstituted + 0.0018061 Isoheptadecanoyllipoteichoic acid (n=24), linked, N-acetyl-D-glucosamine + 0.0018061 Isoheptadecanoyllipoteichoic acid (n=24), linked, D-alanine substituted + 0.0018061 Isoheptadecanoyllipoteichoic acid (n=24), linked, glucose substituted + 0.27043 L-isoleucine + 0.0079397 potassium + 0.34746 L-leucine + 0.3237 L-lysine + 0.1135 L-methionine + 0.0079397 magnesium + 0.0079397 Mn2+ + 0.0079397 Menaquinone 8 + 0.0079397 Nicotinamide adenine dinucleotide + 0.0079397 Nicotinamide adenine dinucleotide phosphate + 0.0085871 phosphatidylethanolamine (dioctadecanoyl, n-C18:0) + 0.0085871 Phosphatidylethanolamine (14-methyl-hexadecanoyl, anteiso-C17) + 0.0085871 Phosphatidylethanolamine (15-methyl-hexadecanoyl, iso-C17) + 0.0085871 Phosphatidylglycerol (dioctadecanoyl, n-C18:0) + 0.0085871 Phosphatidylglycerol (14-methyl-hexadecanoyl, anteiso-C17) + 0.0085871 Phosphatidylglycerol (15-methyl-hexadecanoyl, iso-C17) + 0.17619 L-phenylalanine + 0.0079397 Protoheme + 0.16103 L-proline + Protein biosynthesis + 0.0079397 Putrescine + 0.0079397 Pyridoxal 5-phosphate + 0.0079397 Ubiquinone-8 + 0.0079397 Riboflavin + RNA transcription + 0.21675 L-serine + 0.0079397 Siroheme + 0.0079397 sulfate + 0.0079397 Spermidine + 0.0018061 Stearoyllipoteichoic acid (n=24), linked, unsubstituted + 0.0018061 Stearoyllipoteichoic acid (n=24), linked, N-acetyl-D-glucosamine + 0.0018061 Stearoyllipoteichoic acid (n=24), linked, D-alanine substituted + 0.0018061 Stearoyllipoteichoic acid (n=24), linked, glucose substituted + 0.0018061 minor teichoic acid (acetylgalactosamine glucose phosphate, n=30) + 0.001806 teichuronic acid (GlcA + GalNac, 45 repeating unit) + 0.0079397 5,6,7,8-Tetrahydrofolate + 0.0079397 Thiamine diphosphate + 0.18684 L-threonine + 0.054496 L-tryptophan + 0.11104 L-tyrosine + 0.0018061 Undecaprenyl diphosphate + 0.001806 UDP-D-glucuronate + 0.028225 UTP + 0.30772 L-valine + 0.0079397 Zinc → 0.0072242 Peptidoglycan polymer (n-1 subunits) + 41.257 ADP + 0.0079397 apoprotein + Produced biomass + 0.0079397 Cobinamide + 0.0079397 5,6-Dimethylbenzimidazole + 45.354 Water + 41.2491 hydrogenphosphate + 0.18489 Diphosphate  (cytoplasm)